A KEGG organism pathway
Organism: Prunus mume (Japanese apricot) (Eukaryotes > Plants > Eudicots > Rose family)
Projected from a reference pathway through KEGG orthologs, so not all of it need apply to this organism.

Reactions
Vindoline + Catharanthine <=> 3',4'-Anhydrovinblastine (R05858). Catalysed by peroxidase PRX1: 103336232.
L-Tryptophan => Tryptamine. L-Tryptophan <=> Tryptamine + CO2 (R00685, EC 4.1.1.105, 4.1.1.28). Catalysed by aromatic-L-amino-acid/L-tryptophan decarboxylase: 103325211, 103325216, 103329555, AAS (103334400), 103335900.

The pathway described above: Indole alkaloid biosynthesis - Prunus mume (Japanese apricot)
KEGG pathway pmum00901
Class: Metabolism > Biosynthesis of other secondary metabolites
